One subsystem of Gut microbiome atlas model msp_1870, a genome-scale metabolic model of unclassified Odoribacteraceae (metagenomic species pangenome msp_1870): 7 reactions.
The model file names no subsystems; reactions are grouped by the subsystem or pathway that their identifiers have in BiGG, VMH, KEGG or MetaCyc, so a group may be only a fragment of its pathway.

- ATP + Toxopyrimidine -> ADP + 4-Amino-5-phosphomethyl-2-methylpyrimidine in the cytosol. ATP:4-amino-5-hydroxymethyl-2-methylpyrimidine 5-phosphotransferase (EC 2.7.1.49), no gene assigned.
- ATP + 4-Amino-5-phosphomethyl-2-methylpyrimidine <-> ADP + 4-Amino-2-methyl-5-diphosphomethylpyrimidine in the cytosol. ATP:4-amino-2-methyl-5-phosphomethylpyrimidine phosphotransferase (EC 2.7.4.7), no gene assigned.
- H+ + 4-Methyl-5--2-phosphoethyl-thiazole + 4-Amino-2-methyl-5-diphosphomethylpyrimidine <-> PPi + Thiamine phosphate in the cytosol. 2-Methyl-4-amino-5-hydroxymethylpyrimidine-diphosphate:4-methyl-5- (EC 2.5.1.3), no gene assigned.
- ATP + Thiamine phosphate <-> ADP + TPP in the cytosol. ATP:thiamin-phosphate phosphotransferase (EC 2.7.4.16), no gene assigned.
- H2O + TPP -> Phosphate + H+ + Thiamine phosphate in the cytosol. Thiamin diphosphate phosphohydrolase (EC 3.6.1.15), no gene assigned.
- H2O + Thiamine phosphate -> Phosphate + H+ + Thiamin in the cytosol. thiamin phosphatase, extracellular (EC 3.1.3.-, 3.1.3.2), no gene assigned.
- Pyruvate + H+ + Glyceraldehyde3-phosphate -> CO2 + 1-deoxy-D-xylulose5-phosphate in the cytosol. 1-Deoxy-D-xylulose-5-phosphate pyruvate-lyase (carboxylating) (EC 2.2.1.7), no gene assigned.

Subsystem: Thiamine metabolism